Glutathione metabolism - Conexivisphaera calida
KEGG pathway ccai00480
Organism: Conexivisphaera calida (Prokaryotes > Archaea > Nitrososphaerota > Conexivisphaera)
Projected from a reference pathway through KEGG orthologs, so not all of it need apply to this organism.
Class: Metabolism > Metabolism of other amino acids

Reactions:
- Glutathione => Cys-Gly + L-Glutamate. Glutathione + H2O <=> Cys-Gly + L-Glutamate (R00494, EC 3.4.19.13). Catalysed by gamma-glutamyltranspeptidase / glutathione hydrolase: NAS2_0716.
- Cys-Gly => Glycine + L-Cysteine. Cys-Gly + H2O <=> L-Cysteine + Glycine (R00899, EC 3.4.11.2). Catalysed by aminopeptidase N: NAS2_1222.
- Glutathione + L-Amino acid => (5-L-Glutamyl)-L-amino acid + Cys-Gly. Glutathione + L-Amino acid <=> Cys-Gly + (5-L-Glutamyl)-L-amino acid (R01262, EC 2.3.2.2). Catalysed by gamma-glutamyltranspeptidase / glutathione hydrolase: NAS2_0716.
- R-S-Glutathione => R-S-Cysteinylglycine + L-Glutamate. R-S-Glutathione + H2O <=> R-S-Cysteinylglycine + L-Glutamate (R03916, EC 2.3.2.2). Catalysed by gamma-glutamyltranspeptidase / glutathione hydrolase: NAS2_0716.
- R-S-Cysteinylglycine => S-Substituted L-cysteine + Glycine. R-S-Cysteinylglycine + H2O <=> S-Substituted L-cysteine + Glycine (R04951, EC 3.4.11.2). Catalysed by aminopeptidase N: NAS2_1222.
- Putrescine => Spermidine. S-Adenosylmethioninamine + Putrescine <=> 5'-Methylthioadenosine + Spermidine (R01920, EC 2.5.1.16). Catalysed by spermidine synthase: NAS2_1293.
- Cadaverine => Aminopropylcadaverine. S-Adenosylmethioninamine + Cadaverine <=> 5'-Methylthioadenosine + Aminopropylcadaverine (R08359, EC 2.5.1.16). Catalysed by spermidine synthase: NAS2_1293.

Compounds on the reference map, across all species:
NADPH; NADP+; Acetyl-CoA; L-Glutamate; Glycine; Glutathione; Ascorbate; L-Ornithine; L-Cysteine; Glutathione disulfide; Putrescine; L-Amino acid; Spermidine; gamma-L-Glutamyl-L-cysteine; Spermine; RX; Cys-Gly; Cadaverine; 5-Oxoproline; Trypanothione; R-S-Glutathione; Trypanothione disulfide; Bis-gamma-glutamylcystine; (5-L-Glutamyl)-L-amino acid; Dehydroascorbate; S-Substituted L-cysteine; S-Substituted N-acetyl-L-cysteine; R-S-Cysteinylglycine; Glutathionylspermidine; Glutathionylspermine; Bis(glutathionyl)spermine; Bis(glutathionyl)spermine disulfide; Aminopropylcadaverine; Glutathionylaminopropylcadaverine; Homotrypanothione; Homotrypanothione disulfide; Tryparedoxin; Tryparedoxin disulfide

Related pathways:
- Arginine biosynthesis; Alanine, aspartate and glutamate metabolism; Cysteine and methionine metabolism; Taurine and hypotaurine metabolism; Cyanoamino acid metabolism
